AGORA2 Burkholderia cenocepacia J2315: Heme synthesis
Organism: Burkholderia cenocepacia J2315
9 reactions and 11 genes.

- Fe2+ + Protoporphyrin → 2 H+ + Protoheme in the cytosol. Ferrochelatase, Cytosol, encoded by QU43_RS53080.
- Farnesyl diphosphate + H2O + Protoheme → Heme O + Diphosphate in the cytosol. Heme O synthase (EC 2.5.1.-), encoded by QU43_RS40350.
- L-Glutamate 1-semialdehyde ⇌ 5-Amino-4-oxopentanoate in the cytosol. glutamate-1-semialdehyde aminotransferase (EC 5.4.3.8), encoded by QU43_RS51955.
- 2 5-Amino-4-oxopentanoate → 2 H2O + H+ + Porphobilinogen in the cytosol. Porphobilinogen Synthase (EC 4.2.1.24), encoded by QU43_RS37855.
- H2O + 4 Porphobilinogen → Hydroxymethylbilane + 4 Ammonium in the cytosol. Hydroxymethylbilane Synthase (EC 2.5.1.61, 4.3.1.8), encoded by QU43_RS49765.
- Hydroxymethylbilane → H2O + Uroporphyrinogen III in the cytosol. Uroporphyrinogen-Iii Synthase (EC 4.2.1.75), encoded by QU43_RS49760 or (WP_006482155.1 or QU43_RS59185 or WL90_RS25900 [WP_006487726.1]).
- 4 H+ + Uroporphyrinogen III → 4 CO2 + Coproporphyrinogen III in the cytosol. Uroporphyrinogen Decarboxylase (Uroporphyrinogen Iii) (EC 4.1.1.37), encoded by QU43_RS36690.
- Coproporphyrinogen III + 2 H+ + O2 → 2 CO2 + 2 H2O + Protoporphyrinogen IX in the cytosol. Coproporphyrinogen Oxidase (O2 Required) (EC 1.3.3.3), encoded by QU43_RS48615.
- UroporphyrinogenI + 4 H+ → 4 CO2 + Coproporphyrinogen I in the cytosol. uroporphyrinogen decarboxylase (uroporphyrinogen I) (EC 4.1.1.37), encoded by QU43_RS36690.

Genes: QU43_RS48615, QU43_RS53080, QU43_RS51955, QU43_RS40350, QU43_RS49765, QU43_RS37855, QU43_RS49760, WP_006482155.1, QU43_RS59185, WL90_RS25900, QU43_RS36690